Organism: Rattus norvegicus

Ligands in cell-cell communication lists:
- Apob (Apolipoprotein B-100): listed by ConnectomeDB2025; inferred from the human pair; PMID 9763524
- Crp (C-reactive protein): listed by ConnectomeDB2025; inferred from the human pair; PMID 21821723

Receptor: Olr1
Protein name: Oxidized low-density lipoprotein receptor 1